A KEGG organism pathway
Organism: Nyctereutes procyonoides (raccoon dog) (Eukaryotes > Animals > Mammals > Carnivora)
Genes are placed on KEGG's reference pathway by orthology. The organism may not use every step.

Interactions and regulation (reference wiring, genes placed by orthology)
- Key: -> activation, -| inhibition, => induced expression, =| repressed expression, --- binding, -+- dissociation, ..> indirect effect, -/- lost interaction, ... state change.
- CASP3 -> XKR9 group (XKR9, XKR6, XKR4, XKR7)
- CASP3 -| ATP8A2 group (ATP8A2, ATP8A1, ATP11B, ATP11A, ATP11C, 129504494 [DRS2])
- XKR9 group --- BSG
- XKR9 group ... Phosphatidylserine
- Phosphatidylserine --- MFGE8; GAS6/129517630 [GAS6]; PROS1; ADGRB1; TIMD4/HAVCR1/HAVCR2; AGER; STAB1/STAB2
- MFGE8 --- ITGAV
- ITGAV --- ITGB3/ITGB5
- ITGB3/ITGB5 --- PTK2
- PTK2 phosphorylates BCAR1
- BCAR1 --- CRKL/CRK
- CRKL/CRK -> DOCK1 (binding/association)
- DOCK1 -> RAC1
- RAC1 -> ABCA1
- GAS6/129517630 [GAS6] --- MERTK; AXL; TYRO3
- MERTK -> MAPK1/MAPK3/129502349 [ERK] (indirect effect)
- MAPK1/MAPK3/129502349 [ERK] => PTGS2; ATP2A2/ATP2A3/ATP2A1 (indirect effect)
- PTGS2 -> Prostaglandin E2 (indirect effect)
- Prostaglandin E2 -> PTGER2/PTGER4
- PTGER2/PTGER4 -> CREB1/129518269 [CREB1] (indirect effect)
- CREB1/129518269 [CREB1] => TGFB1
- ATP2A2/ATP2A3/ATP2A1 -| CAMK2G group (CAMK2G, CAMK2A, CAMK2B, CAMK2D) (indirect effect)
- CAMK2G group phosphorylates MAPK11 group (MAPK11, MAPK12, MAPK13, MAPK14)
- MAPK11 group phosphorylates MAPKAPK2
- MAPKAPK2 ... ALOX5 (phosphorylation)
- AXL --- ELMO1
- ELMO1 --- DOCK1
- TYRO3 --- ELMO1
- PROS1 --- MERTK; TYRO3
- ADGRB1 --- ELMO1
- TIMD4/HAVCR1/HAVCR2 -> RAC1
- AGER --- RAC1
- STAB1/STAB2 --- GULP1
- GULP1 -> RAC1
- ATP8A2 group --- CDC50B/CDC50A/129503659 [TMEM30]
- ATP8A2 group ... Phosphatidylserine
- ATP --- P2RY2/P2RY6/P2RY12
- UTP --- P2RY2/P2RY6/P2RY12
- Sphingosine 1-phosphate --- S1PR1
- S1PR1 -> NFATC2 group (NFATC2, NFATC1, NFATC3, NFATC4, 129514485 [NFATC1])
- NFATC2 group => HIF1A/ARNT
- HIF1A/ARNT => EPO
- EPO --- EPOR
- EPOR -> JAK2
- JAK2 phosphorylates MAPK1/MAPK3/129502349 [ERK]
- MAPK1/MAPK3/129502349 [ERK] -> CEBPB
- CEBPB => PPARG
- PPARG --- RXRA
- PPARG => MERTK; GAS6/129517630 [GAS6]; MFGE8; CD36
- CX3CL1 --- CX3CR1
- CX3CR1 => MERTK (indirect effect)
- THBS1 --- CD36
- CD36 -> MAP2K1/MAP2K2 (indirect effect)
- MAP2K1/MAP2K2 phosphorylates MAPK1/MAPK3/129502349 [ERK]
- ANO6 group (ANO6, ANO3, ANO4, ANO5, ANO9) ... Phosphatidylserine
- CALR --- LRP1; C1QA/C1QB/C1QC
- C1QA/C1QB/C1QC --- LRP1; SCARF1
- LRP1 --- GULP1
- SCARF1 --- GULP1
- CD47 --- 129495595 [SIRPA_B1_G] group (129495595 [SIRPA_B1_G], 129497872 [SIRPA_B1_G], 129522412 [SIRPA_B1_G], 129523286 [SIRPA_B1_G])
- 129495595 [SIRPA_B1_G] group -> PTPN6; PTPN11/129497322 [PTPN11]; 129500314 [SIGLEC10]; PECAM1
- 129500314 [SIGLEC10] -> PTPN6; PTPN11/129497322 [PTPN11]
- PECAM1 -> PTPN6
- CD24 --- 129500314 [SIGLEC10]
- PECAM1 --- PECAM1
- ADAM17/ADAM10/ADAM9 -| MERTK
- MEGF10/MEGF11 --- C1QA/C1QB/C1QC; GULP1
- RAB5A/RAB5B/RAB5C --- TGFBRAP1 group (TGFBRAP1, VPS8, VPS11, VPS16, VPS18, VPS33A)
- S-Adenosyl-L-methionine -> DNMT3A
- DNMT3A -| DUSP5 group (DUSP5, DUSP8, DUSP2, DUSP4, DUSP16, DUSP7) (indirect effect)
- DUSP5 group -| MAPK1/MAPK3/129502349 [ERK]
- NAD+ -> SIRT1
- SIRT1 -> PBX1
- PBX1 => IL10
- SLC66A1 ... L-Arginine
- VPS11 group (VPS11, VPS16, VPS18, VPS33A, VPS39, VPS41) --- RAB7A/RAB7B
- LIPA -> NR1H3/NR1H2; PPARD/PPARG
- NR1H3/NR1H2 => ALOX15/129497891 [ALOX15]; ABCA1; TGFB1
- PLA2G15 -> PPARD/PPARG

Genes
- 129499648: cytochrome b-c1 complex subunit Rieske, mitochondrial [K00411; EC 7.1.1.8]
- ALOX15 (129497273): arachidonate 15-lipoxygenase [K00460; EC 1.13.11.33]
- 129497891: arachidonate 15-lipoxygenase [K00460; EC 1.13.11.33]
- ALOX5 (129522715): polyunsaturated fatty acid 5-lipoxygenase isoform X1 [K00461; EC 1.13.11.34]
- LIPA (129508381): lysosomal acid lipase/cholesteryl ester hydrolase [K01052; EC 3.1.1.13]
- ARG2 (129496077): arginase-2, mitochondrial [K01476; EC 3.5.3.1]
- ARG1 (129512512): arginase-1 [K01476; EC 3.5.3.1]
- ODC1 (129511112): ornithine decarboxylase [K01581; EC 4.1.1.17]
- CASP3 (129503548): caspase-3 isoform X1 [K02187; EC 3.4.22.56]
- PANX1 (129506686): pannexin 1 [K03443]
- PROS1 (129521070): protein S [K03908]
- C1QA (129513769): complement C1q subcomponent subunit A [K03986]
- C1QB (129513819): complement C1q subcomponent subunit B [K03987]
- C1QC (129513759): complement C1q subcomponent subunit C [K03988]
- CX3CR1 (129506885): CX3C chemokine receptor 1 [K04192]
- PTGER2 (129496219): prostaglandin E2 receptor EP2 subtype [K04259]
- PTGER4 (129509695): prostaglandin E receptor 4 [K04261]
- P2RY2 (129506766): P2Y purinoceptor 2 [K04269]
- P2RY6 (129506625): P2Y purinoceptor 6 [K04272]
- S1PR1 (129520314): sphingosine 1-phosphate receptor 1 [K04288]
- P2RY12 (129507254): P2Y purinoceptor 12 [K04298]
- MAP2K1 (129506345): dual specificity mitogen-activated protein kinase kinase 1 [K04368; EC 2.7.12.2]
- MAP2K2 (129522322): dual specificity mitogen-activated protein kinase kinase 2 [K04369; EC 2.7.12.2]
- 129502349: mitogen-activated protein kinase 1/3 [K04371; EC 2.7.11.24]
- MAPK1 (129507918): mitogen-activated protein kinase 1 [K04371; EC 2.7.11.24]
- MAPK3 (129519082): mitogen-activated protein kinase 3 [K04371; EC 2.7.11.24]
- RAC1 (129519689): ras-related C3 botulinum toxin substrate 1 isoform X1 [K04392]
- CASP7 (129493702): caspase-7 isoform X1 [K04397; EC 3.4.22.60]
- CRKL (129508118): crk-like protein [K04438]
- CRK (129513703): adapter molecule crk isoform X1 [K04438]
- MAPK11 (129511619): mitogen-activated protein kinase 11 isoform X1 [K04441; EC 2.7.11.24]
- MAPK12 (129511620): mitogen-activated protein kinase 12 isoform X1 [K04441; EC 2.7.11.24]
- MAPK13 (129512956): mitogen-activated protein kinase 13 isoform X1 [K04441; EC 2.7.11.24]
- MAPK14 (129512957): mitogen-activated protein kinase 14 isoform X1 [K04441; EC 2.7.11.24]
- MAPKAPK2 (129505876): mitogen-activated protein kinase-activated protein kinase 2 [K04443; EC 2.7.11.1]
- NFATC1 (129495445): nuclear factor of activated T-cells, cytoplasmic 1 isoform X1 [K04446]
- 129514485: nuclear factor of activated T-cells, cytoplasmic 1 [K04446]
- JAK2 (129499911): tyrosine-protein kinase JAK2 [K04447; EC 2.7.10.2]
- DUSP5 (129493581): dual specificity protein phosphatase 5 [K04459; EC 3.1.3.16, 3.1.3.48]
- DUSP8 (129503016): dual specificity protein phosphatase 8 [K04459; EC 3.1.3.16, 3.1.3.48]
- DUSP2 (129510953): dual specificity protein phosphatase 2 [K04459; EC 3.1.3.16, 3.1.3.48]
- DUSP4 (129516103): LOW QUALITY PROTEIN: dual specificity protein phosphatase 4 [K04459; EC 3.1.3.16, 3.1.3.48]
- DUSP16 (129517084): dual specificity protein phosphatase 16 [K04459; EC 3.1.3.16, 3.1.3.48]
- DUSP7 (129522462): dual specificity protein phosphatase 7 [K04459; EC 3.1.3.16, 3.1.3.48]
- PPARD (129512597): peroxisome proliferator-activated receptor delta [K04504]
- CAMK2G (129509461): calcium/calmodulin-dependent protein kinase type II subunit gamma isoform X1 [K04515; EC 2.7.11.17]
- CAMK2A (129509507): calcium/calmodulin-dependent protein kinase type II subunit alpha isoform X1 [K04515; EC 2.7.11.17]
- CAMK2B (129515997): calcium/calmodulin-dependent protein kinase type II subunit beta isoform X1 [K04515; EC 2.7.11.17]
- CAMK2D (129521159): calcium/calmodulin-dependent protein kinase type II subunit delta isoform X1 [K04515; EC 2.7.11.17]
- LRP1 (129511251): prolow-density lipoprotein receptor-related protein 1 [K04550]
- ADGRB1 (129502658): adhesion G protein-coupled receptor B1 [K04596]
- SPHK2 (129500218): sphingosine kinase 2 isoform X1 [K04718; EC 2.7.1.91]
- SPHK1 (129515030): sphingosine kinase 1 isoform X1 [K04718; EC 2.7.1.91]
- EPOR (129521951): erythropoietin receptor [K05079]
- AXL (129500510): AXL receptor tyrosine kinase [K05115; EC 2.7.10.1]
- TYRO3 (129504191): TYRO3 protein tyrosine kinase 3 [K05116; EC 2.7.10.1]
- MERTK (129510889): c-mer proto-oncogene tyrosine kinase [K05117; EC 2.7.10.1]
- EPO (129520279): erythropoietin [K05437]
- IL10 (129505964): interleukin-10 [K05443]
- GAS6 (129516494): growth arrest-specific 6 [K05464]
- 129517630: growth arrest-specific 6 [K05464]
- CX3CL1 (129514274): C-X3-C motif chemokine 1 [K05508]
- ABCA1 (129494709): LOW QUALITY PROTEIN: phospholipid-transporting ATPase ABCA1 [K05641]
- PTPN6 (129503493): tyrosine-protein phosphatase non-receptor type 6 isoform X1 [K05697; EC 3.1.3.48]
- PTK2 (129502645): focal adhesion kinase 1 isoform X1 [K05725; EC 2.7.10.2]
- BCAR1 (129497226): breast cancer anti-estrogen resistance protein 1 isoform X1 [K05726]
- ATP2A2 (129508024): sarcoplasmic/endoplasmic reticulum calcium ATPase 2 [K05853; EC 7.2.2.10]
- ATP2A3 (129513950): sarcoplasmic/endoplasmic reticulum calcium ATPase 3 isoform X1 [K05853; EC 7.2.2.10]
- ATP2A1 (129520194): sarcoplasmic/endoplasmic reticulum calcium ATPase 1 isoform X1 [K05853; EC 7.2.2.10]
- 129518269: cyclic AMP-responsive element-binding protein 1-like [K05870]
- CREB1 (129522997): cyclic AMP-responsive element-binding protein 1 isoform X1 [K05870]
- ADAM17 (129510838): disintegrin and metalloproteinase domain-containing protein 17 isoform X1 [K06059; EC 3.4.24.86]
- PLA2G15 (129497849): lysophospholipase III [K06129; EC 3.1.1.5]
- CD36 (129494196): platelet glycoprotein 4 [K06259]
- CD47 (129503931): leukocyte surface antigen CD47 isoform X1 [K06266]
- CD24 (129513158): signal transducer CD24 [K06469]
- PECAM1 (129505382): platelet endothelial cell adhesion molecule isoform X1 [K06471]
- ITGAV (129498520): integrin alpha-V isoform X1 [K06487]
- ITGB3 (129515660): integrin beta-3 isoform X1 [K06493]
- BSG (129521789): basigin [K06535]
- 129495595: signal-regulatory protein beta-1-like [K06551]
- 129497872: signal-regulatory protein beta-1-like isoform X1 [K06551]
- 129522412: signal-regulatory protein beta-1-like [K06551]
- 129523286: tyrosine-protein phosphatase non-receptor type substrate 1-like isoform X1 [K06551]
- ITGB5 (129503672): integrin beta-5 isoform X1 [K06588]
- ADAM10 (129506397): disintegrin and metalloproteinase domain-containing protein 10 [K06704; EC 3.4.24.81]
- 129500314: sialic acid binding Ig-like lectin 10 [K06749]
- ADAM9 (129516057): disintegrin and metalloproteinase domain-containing protein 9 [K06834; EC 3.4.24.-]
- 129497322: tyrosine-protein phosphatase non-receptor type 11-like [K07293; EC 3.1.3.48]
- PTPN11 (129507762): tyrosine-protein phosphatase non-receptor type 11 [K07293; EC 3.1.3.48]
- SLC2A1 (129520456): solute carrier family 2, facilitated glucose transporter member 1 [K07299]
- RAB14 (129494681): ras-related protein Rab-14 [K07881]
- RAB5A (129507132): ras-related protein Rab-5A [K07887]
- RAB5B (129511446): ras-related protein Rab-5B [K07888]
- RAB5C (129517291): ras-related protein Rab-5C [K07889]
- RAB7A (129521549): ras-related protein Rab-7a [K07897; EC 3.6.5.2]
- RAB7B (129515250): ras-related protein Rab-7b isoform X1 [K07898]
- RAB17 (129523220): ras-related protein Rab-17 [K07909]
- CALR (129522085): calreticulin [K08057]
- 129501417: MFS transporter, MCT family, solute carrier family 16 (monocarboxylic acid transporters), member 1 [K08179]
- SLC16A1 (129501444): MFS transporter, MCT family, solute carrier family 16 (monocarboxylic acid transporters), member 1 [K08179]
- HIF1A (129496195): hypoxia-inducible factor 1-alpha [K08268]
- RXRA (129510105): retinoic acid receptor RXR-alpha isoform X1 [K08524]
- PPARG (129521806): peroxisome proliferator-activated receptor gamma isoform X1 [K08530]
- NR1H2 (129501051): liver X receptor beta [K08535]
- NR1H3 (129499069): liver X receptor alpha [K08536]
- CPT1A (129499947): carnitine O-palmitoyltransferase 1, liver isoform [K08765; EC 2.3.1.21]
- ARNT (129501302): aryl hydrocarbon receptor nuclear translocator [K09097]
- PBX1 (129515224): pre-B-cell leukemia transcription factor 1 isoform X1 [K09355]
- CEBPB (129495071): CCAAT/enhancer binding protein (C/EBP), beta [K10048]
- CH25H (129508230): cholesterol 25-hydroxylase [K10223; EC 1.14.99.38]
- SIRT1 (129509439): NAD-dependent protein deacetylase sirtuin-1 isoform X1 [K11411; EC 2.3.1.286]
- PTGS2 (129505764): prostaglandin G/H synthase 2 isoform X1 [K11987; EC 1.14.99.1]
- ELMO1 (129502894): engulfment and cell motility protein 1 isoform X1 [K12366]
- SGK1 (129509226): serum/glucocorticoid-regulated kinase 1 [K13302; EC 2.7.11.1]
- TGFB1 (129500810): transforming growth factor beta-1 proprotein isoform X1 [K13375]
- DOCK1 (129523421): LOW QUALITY PROTEIN: dedicator of cytokinesis protein 1 [K13708]
- 129504494: phospholipid-transporting ATPase [K14802; EC 7.6.2.1]
- ATP8A2 (129504654): phospholipid-transporting ATPase [K14802; EC 7.6.2.1]
- ATP8A1 (129519204): phospholipid-transporting ATPase [K14802; EC 7.6.2.1]
- PLA2G6 (129511663): 85\/88 kDa calcium-independent phospholipase A2 isoform X1 [K16343; EC 3.1.1.4]
- THBS1 (129504160): thrombospondin-1 [K16857]
- MFGE8 (129510354): lactadherin [K17253]
- NFATC2 (129496345): nuclear factor of activated T-cells, cytoplasmic 2 isoform X1 [K17332]
- NFATC3 (129497947): nuclear factor of activated T-cells, cytoplasmic 3 isoform X1 [K17333]
- NFATC4 (129499558): nuclear factor of activated T-cells, cytoplasmic 4 [K17334]
- DNMT3A (129510886): LOW QUALITY PROTEIN: DNA (cytosine-5)-methyltransferase 3A [K17398; EC 2.1.1.37]
- STAB2 (129516986): stabilin-2 [K19013]
- STAB1 (129521565): stabilin-1 [K19020]
- ANO5 (129505110): anoctamin-5 [K19480]
- ANO3 (129504712): anoctamin-3 [K19498]
- ANO4 (129516927): anoctamin-4 [K19499]
- ANO6 (129505534): anoctamin-6 [K19500]
- ANO9 (129494315): anoctamin-9 [K19503]
- CPT1B (129511812): carnitine O-palmitoyltransferase 1, muscle isoform isoform X1 [K19523; EC 2.3.1.21]
- CPT1C (129500968): carnitine O-palmitoyltransferase 1, brain isoform [K19524; EC 2.3.1.21]
- AGER (129512915): advanced glycosylation end product-specific receptor [K19722]
- TGFBRAP1 (129511648): transforming growth factor-beta receptor-associated protein 1 [K20177]
- VPS8 (129498578): vacuolar protein sorting-associated protein 8 homolog isoform X1 [K20178]
- VPS11 (129496637): vacuolar protein sorting-associated protein 11 homolog [K20179]
- VPS16 (129495597): vacuolar protein sorting-associated protein 16 homolog [K20180]
- VPS18 (129504270): vacuolar protein sorting-associated protein 18 homolog isoform X1 [K20181]
- VPS33A (129507752): vacuolar protein sorting-associated protein 33A isoform X1 [K20182]
- VPS39 (129504156): vam6/Vps39-like protein isoform X1 [K20183]
- VPS41 (129494217): vacuolar protein sorting-associated protein 41 homolog isoform X1 [K20184]
- HAVCR1 (129509901): hepatitis A virus cellular receptor 1 isoform X1 [K20413]
- HAVCR2 (129509902): hepatitis A virus cellular receptor 2 [K20414]
- GULP1 (129498751): PTB domain-containing engulfment adapter protein 1 [K23285]
- SLC66A1 (129513280): solute carrier family 66 (lysosomal lysine-arginine transporter), member 1 [K23678]
- MEGF10 (129494849): multiple epidermal growth factor-like domains protein 10 [K24068]
- MEGF11 (129506451): multiple epidermal growth factor-like domains protein 11 isoform X1 [K24068]
- SCARF1 (129503938): scavenger receptor class F member 1 isoform X1 [K24318]
- XKR6 (129493745): XK-related protein 4/6/7 [K26811]
- XKR4 (129505331): XK-related protein 4/6/7 [K26811]
- XKR7 (129521740): XK-related protein 4/6/7 [K26811]
- XKR9 (129505347): XK-related protein 9 [K26814]
- ATP11B (129498530): phospholipid-transporting ATPase [K26934; EC 7.6.2.1]
- ATP11A (129516417): phospholipid-transporting ATPase [K26934; EC 7.6.2.1]
- ATP11C (129517806): phospholipid-transporting ATPase [K26934; EC 7.6.2.1]
- CDC50B (129496420): cell cycle control protein 50 [K26935]
- 129503659: cell cycle control protein 50 [K26935]
- CDC50A (129513043): cell cycle control protein 50 [K26935]
- TIMD4 (129509793): T-cell immunoglobulin and mucin domain-containing protein 4 [K26936]

This pathway is Efferocytosis - Nyctereutes procyonoides (raccoon dog).
KEGG pathway npo04148
Class: Cellular Processes > Transport and catabolism
